# Arginine and proline metabolism - Salinispora arenicola
KEGG pathway saq00330
Organism: Salinispora arenicola (Prokaryotes > Bacteria > Actinomycetota > Salinispora)
Derived from the reference map by orthology, which does not show that the pathway is active here.
Class: Metabolism > Amino acid metabolism

[Proline metabolism (module M00972, complete in this genome)]
Step 1: L-Ornithine <=> L-Glutamate 5-semialdehyde. L-Ornithine + 2-Oxoglutarate <=> L-Glutamate 5-semialdehyde + L-Glutamate (R00667, EC 2.6.1.13). Catalysed by ornithine--oxo-acid transaminase: Sare_4053.
Step 2: L-Glutamate 5-semialdehyde <=> (S)-1-Pyrroline-5-carboxylate. L-Glutamate 5-semialdehyde <=> (S)-1-Pyrroline-5-carboxylate + H2O (R03314). Non-enzymatic.
Step 3: (S)-1-Pyrroline-5-carboxylate <=> L-Proline. L-Proline + NAD+ <=> (S)-1-Pyrroline-5-carboxylate + NADH + H+ (R01248, EC 1.5.1.2). Catalysed by pyrroline-5-carboxylate reductase: Sare_3496. Alternatively: L-Proline + NADP+ <=> (S)-1-Pyrroline-5-carboxylate + NADPH + H+ (R01251, EC 1.5.1.2). Catalysed by pyrroline-5-carboxylate reductase: Sare_3496.
Step 4: L-Proline => (S)-1-Pyrroline-5-carboxylate. L-Proline + Quinone <=> (S)-1-Pyrroline-5-carboxylate + Hydroquinone (R01253, EC 1.5.5.2). Catalysed by proline dehydrogenase: Sare_0409.

[Proline biosynthesis, glutamate => proline (module M00015, complete in this genome)]
Step 1: L-Glutamate => L-Glutamyl 5-phosphate. ATP + L-Glutamate <=> ADP + L-Glutamyl 5-phosphate (R00239, EC 2.7.2.11). Catalysed by glutamate 5-kinase: Sare_0457.
Step 2: L-Glutamyl 5-phosphate => L-Glutamate 5-semialdehyde. L-Glutamate 5-semialdehyde + Orthophosphate + NADP+ <=> L-Glutamyl 5-phosphate + NADPH + H+ (R03313, EC 1.2.1.41). Catalysed by glutamate-5-semialdehyde dehydrogenase: Sare_0456.
Step 3: L-Glutamate 5-semialdehyde <=> (S)-1-Pyrroline-5-carboxylate. L-Glutamate 5-semialdehyde <=> (S)-1-Pyrroline-5-carboxylate + H2O (R03314). Non-enzymatic.
Step 4: (S)-1-Pyrroline-5-carboxylate <=> L-Proline. Reaction R01251 (Sare_3496), as in step 3 of module M00972.

[Polyamine biosynthesis, arginine => ornithine => putrescine (module M00134, partly present)]
Step 1: L-Arginine => L-Ornithine. L-Arginine + H2O <=> L-Ornithine + Urea (R00551, EC 3.5.3.1). Catalysed by arginase: Sare_3987. Alternatively: L-Arginine + 2 H2O <=> L-Ornithine + CO2 + 2 Ammonia (R13308, EC 3.5.3.27). Catalysed by arginine dihydrolase: Sare_2147, Sare_4052, Sare_5039.
Step 2: L-Ornithine => Putrescine. Reaction R00670. No gene is listed for this step.

[Further reactions]
S-Adenosylmethioninamine + Putrescine => Spermidine. S-Adenosylmethioninamine + Putrescine <=> 5'-Methylthioadenosine + Spermidine (R01920, EC 2.5.1.16). Catalysed by spermidine synthase: Sare_0126.
N4-Acetylaminobutanal => 4-Acetamidobutanoate. N4-Acetylaminobutanal + NAD+ + H2O <=> 4-Acetamidobutanoate + NADH + H+ (R05050, EC 1.2.1.3). Catalysed by aldehyde dehydrogenase (NAD+): Sare_0238, Sare_0771, Sare_2802.
L-Glutamate 5-semialdehyde => L-Glutamate. L-Glutamate 5-semialdehyde + NADP+ + H2O <=> L-Glutamate + NADPH + H+ (R13148, EC 1.2.1.88). Catalysed by 1-pyrroline-5-carboxylate dehydrogenase: Sare_0915.
N(omega)-Hydroxyarginine => Nitric oxide. 2 N(omega)-Hydroxyarginine + Reduced flavodoxin + 2 Oxygen <=> 2 L-Citrulline + 2 Nitric oxide + Oxidized flavodoxin + 2 H2O (R11713, EC 1.14.14.47). Catalysed by nitric-oxide synthase, bacterial: Sare_3563.
4-Guanidinobutanamide => 4-Guanidinobutanoate. 4-Guanidinobutanamide + H2O <=> 4-Guanidinobutanoate + Ammonia (R03180, EC 3.5.1.4). Catalysed by amidase: Sare_0864, Sare_1964, Sare_3895.
L-Arginine => N(omega)-Hydroxyarginine. 2 L-Arginine + 2 Reduced flavodoxin + 2 Oxygen <=> 2 N(omega)-Hydroxyarginine + 2 Oxidized flavodoxin + 2 H2O (R11712, EC 1.14.14.47). Catalysed by nitric-oxide synthase, bacterial: Sare_3563.
4-Aminobutyraldehyde => 4-Aminobutanoate. 4-Aminobutyraldehyde + NADP+ + H2O <=> 4-Aminobutanoate + NADPH + H+ (R01986, EC 1.2.1.3). Catalysed by aldehyde dehydrogenase (NAD+): Sare_0238, Sare_0771, Sare_2802.
4-Aminobutyraldehyde => 4-Aminobutanoate. 4-Aminobutyraldehyde + NAD+ + H2O <=> 4-Aminobutanoate + NADH + H+ (R02549, EC 1.2.1.3). Catalysed by aldehyde dehydrogenase (NAD+): Sare_0238, Sare_0771, Sare_2802.
Creatinine <=> Creatine. Creatinine + H2O <=> Creatine (R01884, EC 3.5.2.10). Catalysed by creatinine amidohydrolase: Sare_1961.
L-Glutamate 5-semialdehyde => L-Glutamate. L-Glutamate 5-semialdehyde + NAD+ + H2O <=> L-Glutamate + NADH + H+ (R00245, EC 1.2.1.88). Catalysed by 1-pyrroline-5-carboxylate dehydrogenase: Sare_0915.
(S)-1-Pyrroline-5-carboxylate => L-Glutamate. (S)-1-Pyrroline-5-carboxylate + NAD+ + 2 H2O <=> L-Glutamate + NADH + H+ (R00707, EC 1.2.1.88). Catalysed by 1-pyrroline-5-carboxylate dehydrogenase: Sare_0915.
L-1-Pyrroline-3-hydroxy-5-carboxylate => Hydroxyproline. Hydroxyproline + NAD+ <=> L-1-Pyrroline-3-hydroxy-5-carboxylate + NADH + H+ (R03291, EC 1.5.1.2). Catalysed by pyrroline-5-carboxylate reductase: Sare_3496.
L-1-Pyrroline-3-hydroxy-5-carboxylate => Hydroxyproline. Hydroxyproline + NADP+ <=> L-1-Pyrroline-3-hydroxy-5-carboxylate + NADPH + H+ (R03293, EC 1.5.1.2). Catalysed by pyrroline-5-carboxylate reductase: Sare_3496.
L-4-Hydroxyglutamate semialdehyde => L-erythro-4-Hydroxyglutamate. L-erythro-4-Hydroxyglutamate + NADH + H+ <=> L-4-Hydroxyglutamate semialdehyde + NAD+ + H2O (R05051, EC 1.2.1.88). Catalysed by 1-pyrroline-5-carboxylate dehydrogenase: Sare_0915.
L-1-Pyrroline-3-hydroxy-5-carboxylate => L-erythro-4-Hydroxyglutamate. L-1-Pyrroline-3-hydroxy-5-carboxylate + NAD+ + 2 H2O <=> L-erythro-4-Hydroxyglutamate + NADH + H+ (R04444, EC 1.2.1.88). Catalysed by 1-pyrroline-5-carboxylate dehydrogenase: Sare_0915.
L-1-Pyrroline-3-hydroxy-5-carboxylate => L-erythro-4-Hydroxyglutamate. L-1-Pyrroline-3-hydroxy-5-carboxylate + NADP+ + 2 H2O <=> L-erythro-4-Hydroxyglutamate + NADPH + H+ (R04445, EC 1.2.1.88). Catalysed by 1-pyrroline-5-carboxylate dehydrogenase: Sare_0915.
Peptide => L-Proline. Peptide + H2O <=> L-Proline + Peptide (R00135, EC 3.4.11.5). Catalysed by proline iminopeptidase: Sare_4387.

[Compounds on the reference map, across all species]
Peptide; S-Adenosyl-L-methionine; Pyruvate; L-Glutamate; Glyoxylate; L-Arginine; L-Ornithine; Urea; Putrescine; L-Proline; Agmatine; Sarcosine; p-Coumaroyl-CoA; Creatine; Spermidine; 4-Aminobutanoate; Feruloyl-CoA; 5-Aminopentanoate; N-Carbamoylputrescine; L-Aspartate 4-semialdehyde; Nitric oxide; 4-Aminobutyraldehyde; Guanidinoacetate; Spermine; D-Proline; Creatinine; Homocarnosine; 1,3-Diaminopropane; 4-Guanidinobutanoate; N-Carbamoylsarcosine; 5-Amino-2-oxopentanoic acid; S-Adenosylmethioninamine; Hydroxyproline; L-Glutamate 5-semialdehyde; N-Acetyl-L-glutamate 5-semialdehyde; Nopaline; Phosphocreatine; N-Methylhydantoin; 4-Guanidinobutanal; N-Acetylputrescine; 4-Acetamidobutanoate; 4-Guanidinobutanamide; Phosphoguanidinoacetate; L-Glutamyl 5-phosphate; N2-Succinyl-L-arginine; Norspermidine; N2-Succinyl-L-ornithine; 1-Pyrroline-2-carboxylate; 5-Guanidino-2-oxopentanoate; (S)-1-Pyrroline-5-carboxylate; Octopine; L-1-Pyrroline-3-hydroxy-5-carboxylate; trans-3-Hydroxy-L-proline; N-Succinyl-L-glutamate; N-Succinyl-L-glutamate 5-semialdehyde; N(omega)-Hydroxyarginine; N4-Acetylaminobutanal; L-4-Hydroxyglutamate semialdehyde; L-Arginine phosphate; (4R)-4-Hydroxy-2-oxoglutarate; L-erythro-4-Hydroxyglutamate; Feruloylputrescine; gamma-L-Glutamylputrescine; gamma-Glutamyl-gamma-aminobutyraldehyde; 4-(L-gamma-Glutamylamino)butanoate; Carboxyspermidine; Carboxynorspermidine; p-Coumaroylputrescine; cis-3-Hydroxy-L-proline; N1-(3-Aminopropyl)agmatine; N1-[(S)-3-amino-3-carboxypropyl]agmatine

[Modules complete in this genome]
Proline biosynthesis, glutamate => proline (M00015)
Proline degradation, proline => glutamate (M00970)
Proline metabolism (M00972)

[Related pathways]
Citrate cycle (TCA cycle); Arginine biosynthesis; Alanine, aspartate and glutamate metabolism; Glycine, serine and threonine metabolism; Cysteine and methionine metabolism; Lysine degradation; beta-Alanine metabolism; D-Amino acid metabolism; Glutathione metabolism; Glyoxylate and dicarboxylate metabolism; Butanoate metabolism; Pantothenate and CoA biosynthesis
